EMBL GEMs Paracoccus saliphilus DSM 18447: Lipids
Organism: Paracoccus saliphilus DSM 18447
5 reactions and 2 genes.
The model file names no subsystems; reactions are grouped by the subsystem or pathway that their identifiers have in BiGG, VMH, KEGG or MetaCyc, so a group may be only a fragment of its pathway.

1. Acetyl CoA C acyltransferase  decanoyl CoA, EC 2.3.1.16
   Acetyl-CoA + Decanoyl CoA <=> 3-Oxododecanoyl-CoA + CoA  (cytosol)

2. Acetyl CoA C acyltransferase  dodecanoyl CoA
   Acetyl-CoA + Dodecanoyl CoA n C120CoA <=> 3-Oxotetradecanoyl-CoA + CoA  (cytosol)

3. Acyl CoA dehydrogenase  2 methylbutnoyl CoA, EC 1.3.99.2
   O2 + 2 2-Methylbutanoyl-CoA => 2 H2O + 2 Trans-2-Methylbut-2-enoyl-CoA  (cytosol)
   Genes: WP_076524343.1

4. Acyl CoA dehydrogenase  decanoyl CoA, EC 1.1.1, 1.3.99.3
   NAD+ + Decanoyl CoA <=> Trans-Dec-2-enoyl-CoA + H+ + NADH  (cytosol)
   Genes: WP_076524343.1 or WP_076528483.1

5. Acyl CoA dehydrogenase  dodecanoyl CoA
   NAD+ + Dodecanoyl CoA n C120CoA <=> H+ + NADH + Trans Dodec 2 enoyl CoA  (cytosol)
   Genes: WP_076524343.1 or WP_076528483.1